Organism: Hymenobacter taeanensis. Proteins placed by automatic annotation (unreviewed entries).

Sub-pathway: 2-hydroxy-3-oxobutyl phosphate from D-ribulose 5-phosphate
Step 1 of 1: 3,4-dihydroxy-2-butanone-4-phosphate synthase (EC 4.1.99.12); GTP cyclohydrolase II (EC 3.5.4.25). Genes: ribBA (HMJ29_16740, A0A6M6BKC3)
  D-ribulose 5-phosphate = (2S)-2-hydroxy-3-oxobutyl phosphate + formate + H(+) [RHEA:18457]
  GTP + 4 H2O = 2,5-diamino-6-hydroxy-4-(5-phosphoribosylamino)-pyrimidine + formate + 2 phosphate + 3 H(+) [RHEA:23704]

Sub-pathway: 5-amino-6-(D-ribitylamino)uracil from GTP
Step 2 of 4: diaminohydroxyphosphoribosylaminopyrimidine deaminase (EC 3.5.4.26); 5-amino-6-(5-phosphoribosylamino)uracil reductase (EC 1.1.1.193). Genes: ribD (HMJ29_08150, A0A6M6BIL9)
  2,5-diamino-6-hydroxy-4-(5-phosphoribosylamino)-pyrimidine + H2O + H(+) = 5-amino-6-(5-phospho-D-ribosylamino)uracil + NH4(+) [RHEA:21868]
  5-amino-6-(5-phospho-D-ribitylamino)uracil + NADP(+) = 5-amino-6-(5-phospho-D-ribosylamino)uracil + NADPH + H(+) [RHEA:17845]

Sub-pathway: riboflavin from 2-hydroxy-3-oxobutyl phosphate and 5-amino-6-(D-ribitylamino)uracil
Step 1 of 2: 6,7-dimethyl-8-ribityllumazine synthase (EC 2.5.1.78). Genes: ribH (HMJ29_07645, A0A6M6BFP1)
  (2S)-2-hydroxy-3-oxobutyl phosphate + 5-amino-6-(D-ribitylamino)uracil = 6,7-dimethyl-8-(1-D-ribityl)lumazine + phosphate + 2 H2O + H(+) [RHEA:26152]

Pathway: riboflavin biosynthesis (cofactor biosynthesis) in Hymenobacter taeanensis.
